CDP-diacylglycerol biosynthesis in Allobosea thiooxidans

Class: Phospholipid metabolism. Proteins placed by automatic annotation (unreviewed entries).

Sub-pathway: CDP-diacylglycerol from sn-glycerol 3-phosphate
Step 3 of 3: phosphatidate cytidylyltransferase (EC 2.7.7.41). Genes: ARD30_02630 (A0A0Q3I9X7)
  a 1,2-diacyl-sn-glycero-3-phosphate + CTP + H(+) = a CDP-1,2-diacyl-sn-glycerol + diphosphate [RHEA:16229]
